Protoheme biosynthesis in Nocardia panacis

Class: Porphyrin-containing compound metabolism. Proteins placed by automatic annotation (unreviewed entries).

Member: coproporphyrinogen III oxidase (coproporphyrin-forming) (EC 1.3.3.15). Genes: D5S18_21870 (A0A3A4KF69)
  coproporphyrinogen III + 3 O2 = coproporphyrin III + 3 H2O2 [RHEA:43436]
Member: coproporphyrin ferrochelatase (EC 4.99.1.9). Genes: cpfC (D5S18_33035, A0A3A4JYI1)
  Fe-coproporphyrin III + 2 H(+) = coproporphyrin III + Fe(2+) [RHEA:49572]
